Adenosylcobalamin biosynthesis in Streptomyces ipomoeae 91-03

Class: Cofactor biosynthesis. Proteins placed by automatic annotation (unreviewed entries).

Sub-pathway: cob(II)yrinate a,c-diamide from precorrin-2 (aerobic route)
Step 9 of 10: hydrogenobyrinic acid a,c-diamide synthase (glutamine-hydrolyzing) (EC 6.3.5.9). Genes: cobB (STRIP9103_01954, L1KKL4)
  hydrogenobyrinate + 2 L-glutamine + 2 ATP + 2 H2O = hydrogenobyrinate a,c-diamide + 2 L-glutamate + 2 ADP + 2 phosphate + 2 H(+) [RHEA:12544]

Sub-pathway: adenosylcobalamin from cob(II)yrinate a,c-diamide
Step 2 of 7: corrinoid adenosyltransferase (EC 2.5.1.17). Genes: STRIP9103_06782 (L1L7K5)
  2 cob(II)yrinate a,c diamide + reduced [electron-transfer flavoprotein] + 2 ATP = 2 adenosylcob(III)yrinate a,c-diamide + 2 triphosphate + oxidized [electron-transfer flavoprotein] + 3 H(+) [RHEA:11528]
  2 cob(II)alamin + reduced [electron-transfer flavoprotein] + 2 ATP = 2 adenosylcob(III)alamin + 2 triphosphate + oxidized [electron-transfer flavoprotein] + 3 H(+) [RHEA:28671]
Step 5 of 7: adenosylcobinamide-phosphate guanylyltransferase (EC 2.7.7.62); adenosylcobinamide kinase (EC 2.7.1.156). Genes: cobU (STRIP9103_02396, L1L8D0)
  adenosylcob(III)inamide phosphate + GTP + H(+) = adenosylcob(III)inamide-GDP + diphosphate [RHEA:22712]
  adenosylcob(III)inamide + ATP = adenosylcob(III)inamide phosphate + ADP + H(+) [RHEA:15769]
  adenosylcob(III)inamide + GTP = adenosylcob(III)inamide phosphate + GDP + H(+) [RHEA:15765]
Step 7 of 7: adenosylcobinamide-GDP ribazoletransferase (EC 2.7.8.26). Genes: cobS (STRIP9103_02400, L1L9A9)
  alpha-ribazole 5'-phosphate + adenosylcob(III)inamide-GDP = adenosylcob(III)alamin 5'-phosphate + GMP + H(+) [RHEA:23560]
  alpha-ribazole + adenosylcob(III)inamide-GDP = adenosylcob(III)alamin + GMP + H(+) [RHEA:16049]

Not placed at a step:
Other members. Genes: cobD (STRIP9103_01949, L1KJM9), cobJ (STRIP9103_01959, L1KJS0), cobH (STRIP9103_01960, L1KKD1), cobI (STRIP9103_01955, L1KKN0), cbiE_1 (STRIP9103_01958, L1KKQ0), cobQ (STRIP9103_01950, L1KKW6), cbiE_2 (STRIP9103_01575, L1KT08), cobK (STRIP9103_08634, L1KU40)
